Pectin degradation in Epilithonimonas zeae

Class: Glycan metabolism. Proteins placed by automatic annotation (unreviewed entries).

Sub-pathway: 2-dehydro-3-deoxy-D-gluconate from pectin
Step 1 of 5: pectinesterase (EC 3.1.1.11). Genes: SAMN05444409_0666 (A0A1N6EJD9), SAMN05444409_0672 (A0A1N6EJH5)
  [(1->4)-alpha-D-galacturonosyl methyl ester](n) + n H2O = [(1->4)-alpha-D-galacturonosyl](n) + n methanol + n H(+) [RHEA:22380]
Step 4 of 5: 5-dehydro-4-deoxy-D-glucuronate isomerase (EC 5.3.1.17). Genes: kduI (SAMN05444409_0662, A0A1N6EJ09)
  5-dehydro-4-deoxy-D-glucuronate = 3-deoxy-D-glycero-2,5-hexodiulosonate [RHEA:23896]
